Organism: Solanum tuberosum
Source: MapMan bin assignment (PLAZA 5.0)

Genes assigned to this bin (1):
- LOC102588931 (conserved oligomeric Golgi complex subunit 2)

MapMan bin: Vesicle trafficking > Golgi-ER retrograde trafficking > vesicle tethering > COG tethering complex > component COG2
Identifier: 22.2.3.1.2
Parent bin: Vesicle trafficking > Golgi-ER retrograde trafficking > vesicle tethering > COG tethering complex
